# Secondary metabolism > terpenoids > methylerythritol phosphate (MEP) pathway > 4-diphosphocytidyl-2-C-methyl-D-erythritol synthase

Organism: Olea europaea
Source: MapMan bin assignment (PLAZA 5.0)

Genes assigned to this bin (1):
- Oeu000159.1

Identifier: 9.1.2.4
Parent bin: Secondary metabolism > terpenoids > methylerythritol phosphate (MEP) pathway
